16bestgem Fistulifera solaris: mycolate biosynthesis
Organism: Fistulifera solaris
18 reactions and 65 genes.

1. 3-oxo-meristoyl-[acyl-carrier protein] reductase
   a 3-oxotetradecanoyl-[acp] + NADPH + H+ -> a (3R)-3-hydroxytetradecanoyl-[acp] + NADP+  (cytosol)
   Genes: (FisN_9Hu162 and FisN_16Lh200 and FisN_16Hh200) or (FisN_14Hh092 and FisN_14Lh092) or (FisN_16Lh200 and FisN_16Hh200) or (FisN_13Hh232 and FisN_22Lh078 and FisN_13Lh232 and FisN_22Lh131 and FisN_22Hh131 and FisN_1Lh703 and FisN_1Hh703 and FisN_22Hh078) or (FisN_5Hh186 and FisN_5Lh186) or (FisN_15Lh099 and FisN_15Hh099) or (FisN_25Hh091 and FisN_25Lh091) or (FisN_9Hu162) or (FisN_18Lh113 and FisN_18Hh113)

2. 3-hydroxyacyl-[acyl-carrier-protein] dehydratase
   a (3R)-3-hydroxytetradecanoyl-[acp] -> a (2E)-tetradec-2-enoyl-[acp] + H2O  (cytosol)
   Genes: FisN_2Hh227 and FisN_2Lh227

3. trans tetradec-2-enoyl-[acp] reductase
   a (2E)-tetradec-2-enoyl-[acp] + NADH + H+ -> a myristoyl-[acp] + NAD+  (cytosol)
   Genes: (FisN_1Hu384 and FisN_1Hu383) or (FisN_1Lh541 and FisN_1Hh541) or (FisN_25Hh042 and FisN_25Lh042) or (FisN_1Hh399 and FisN_1Lh399)

4. 3-oxo-palmitoyl-[acyl-carrier protein] synthase
   a myristoyl-[acp] + a malonyl-[acp] + H+ -> CO2 + a soluble [acyl-carrier protein] + a 3-oxohexadecanoyl-[acp]  (cytosol)
   Genes: (FisN_21Lh055 and FisN_21Hh055) or (FisN_14Lh120 and FisN_14Hh120) or (FisN_2Lh489 and FisN_2Hh489) or (FisN_17Lh241 and FisN_17Hh241)

5. 3-oxo-palmitoyl-[acyl-carrier protein] reductase
   a 3-oxohexadecanoyl-[acp] + NADPH + H+ -> a (3R)-3-hydroxyhexadecanoyl-[acp] + NADP+  (cytosol)
   Genes: (FisN_15Lh099 and FisN_15Hh099) or (FisN_5Hh186 and FisN_5Lh186) or (FisN_14Hh092 and FisN_14Lh092) or (FisN_13Hh232 and FisN_22Lh078 and FisN_13Lh232 and FisN_22Lh131 and FisN_22Hh131 and FisN_1Lh703 and FisN_1Hh703 and FisN_22Hh078) or (FisN_16Lh200 and FisN_16Hh200) or (FisN_25Hh091 and FisN_25Lh091)

6. (3R)-3-hydroxypalmitoyl-[acyl-carrier protein] hydro-lyase (hexadec-2-enoyl-[acyl-carrier protein]-forming)
   a (3R)-3-hydroxyhexadecanoyl-[acp] -> H2O + a (2E)-hexadec-2-enoyl-[acp]  (cytosol)
   Genes: FisN_2Hh227 and FisN_2Lh227

7. trans hexadecenoyl-[acp] reductase
   a (2E)-hexadec-2-enoyl-[acp] + NADH + H+ -> a palmitoyl-[acp] + NAD+  (cytosol)
   Genes: (FisN_1Hu384 and FisN_1Hu383) or (FisN_1Lh541 and FisN_1Hh541) or (FisN_25Hh042 and FisN_25Lh042) or (FisN_1Hh399 and FisN_1Lh399)

8. 3-oxo-stearoyl-[acyl-carrier protein] synthase
   a palmitoyl-[acp] + a malonyl-[acp] + H+ -> a 3-oxooctadecanoyl-[acp] + CO2 + a soluble [acyl-carrier protein]  (cytosol)
   Genes: (FisN_21Lh055 and FisN_21Hh055) or (FisN_17Lh241 and FisN_17Hh241) or (FisN_2Lh489 and FisN_2Hh489)

9. 3-oxo-stearoyl-[acyl-carrier protein] reductase
   H+ + a 3-oxooctadecanoyl-[acp] + NADPH -> a (3R)-3-hydroxyoctadecanoyl-[acp] + NADP+  (cytosol)
   Genes: (FisN_15Lh099 and FisN_15Hh099) or (FisN_5Hh186 and FisN_5Lh186) or (FisN_14Hh092 and FisN_14Lh092) or (FisN_13Hh232 and FisN_22Lh078 and FisN_13Lh232 and FisN_22Lh131 and FisN_22Hh131 and FisN_1Lh703 and FisN_1Hh703 and FisN_22Hh078) or (FisN_16Lh200 and FisN_16Hh200) or (FisN_25Hh091 and FisN_25Lh091)

10. 3-hydroxystearoyl-[acyl-carrier protein] dehydratase
   a (3R)-3-hydroxyoctadecanoyl-[acp] -> a (2E)-octadec-2-enoyl-[acp] + H2O  (cytosol)
   Genes: FisN_2Hh227 and FisN_2Lh227

11. trehalose 6-phosphate synthase/phosphatase
   6-O-α-mycolyl-trehalose 6-phosphate + H2O -> α, α'-trehalose 6-α-mycolate + phosphate  (cytosol)
   Genes: (FisN_19Hh091 and FisN_19Lh091) or (FisN_5Hh253 and FisN_5Lh253) or (FisN_16Lh169 and FisN_16Hh169 and FisN_25Lh008 and FisN_25Hh008 and FisN_24Hh084 and FisN_24Lh084)

12. trehalose 6-phosphate synthase/phosphatase
   6-O-cis-methoxy-mycolyl-trehalose 6-phosphate + H2O -> trehalose-cis-methoxy-mono-mycolate + phosphate  (cytosol)
   Genes: (FisN_5Hh253 and FisN_5Lh253) or (FisN_19Hh091 and FisN_19Lh091) or (FisN_16Lh169 and FisN_16Hh169 and FisN_25Lh008 and FisN_25Hh008 and FisN_24Hh084 and FisN_24Lh084)

13. trehalose 6-phosphate synthase/phosphatase
   6-O-trans-methoxy-mycolyl-trehalose 6-phosphate + H2O -> trehalose-trans-methoxy-mono-mycolate + phosphate  (cytosol)
   Genes: (FisN_5Hh253 and FisN_5Lh253) or (FisN_19Hh091 and FisN_19Lh091) or (FisN_16Lh169 and FisN_16Hh169 and FisN_25Lh008 and FisN_25Hh008 and FisN_24Hh084 and FisN_24Lh084)

14. trehalose 6-phosphate synthase/phosphatase
   6-O-cis-keto-mycolyl-trehalose 6-phosphate + H2O -> trehalose-cis-keto-mono-mycolate + phosphate  (cytosol)
   Genes: (FisN_5Hh253 and FisN_5Lh253) or (FisN_19Hh091 and FisN_19Lh091) or (FisN_16Lh169 and FisN_16Hh169 and FisN_25Lh008 and FisN_25Hh008 and FisN_24Hh084 and FisN_24Lh084)

15. trehalose 6-phosphate synthase/phosphatase
   6-O-trans-keto-mycolyl-trehalose 6-phosphate + H2O -> trehalose-trans-keto-mono-mycolate + phosphate  (cytosol)
   Genes: (FisN_5Hh253 and FisN_5Lh253) or (FisN_19Hh091 and FisN_19Lh091) or (FisN_16Lh169 and FisN_16Hh169 and FisN_25Lh008 and FisN_25Hh008 and FisN_24Hh084 and FisN_24Lh084)

16. cis-cyclopropane-Δ19-37-hydroxy-38-methyl-C57:1-[acp] synthase
   S-adenosyl-L-methionine + a cis-delta19-37-methoxy-38-methyl-C57:1-[acp] -> a cis-methoxy-C59-meroacyl-[acp] + S-adenosyl-L-homocysteine + H+  (cytosol)
   Genes: (FisN_19Hh305 and FisN_19Lh305) or (FisN_7Hh369) or (FisN_7Lh369)

17. cis-Δ21-39-hydroxy-40-methyl-C59:1-[acp] reductase
   S-adenosyl-L-methionine + a cis-delta21-39-oxo-40-methyl-C59:1-[acp] -> a cis-keto-C60-meroacyl-[acp] + S-adenosyl-L-homocysteine + H+  (cytosol)
   Genes: (FisN_19Hh305 and FisN_19Lh305) or (FisN_7Hh369) or (FisN_7Lh369)

18. cerotoyl-CoA carboxylase
   ATP + cerotoyl-CoA + hydrogencarbonate -> 2-carboxycerotoyl-CoA + ADP + phosphate + H+  (cytosol)
   Genes: (FisN_37Hh012 and FisN_37Lh012) or (FisN_4Hh117 and FisN_4Lh117) or (FisN_2Hh086 and FisN_2Lh086) or (FisN_25Hh031 and FisN_25Lh031) or (FisN_3Lh371 and FisN_3Hh371) or (FisN_15Lh062 and FisN_15Hh062)